One subsystem of EMBL GEMs Methyloceanibacter superfactus R 67175, a genome-scale metabolic model of Methyloceanibacter superfactus R 67175: 7 reactions and 3 genes.
The model file names no subsystems; reactions are grouped by the subsystem or pathway that their identifiers have in BiGG, VMH, KEGG or MetaCyc, so a group may be only a fragment of its pathway.

- NADP+ + D-Serine <-> 2-Aminomalonate semialdehyde + H+ + NADPH in the cytosol. D-serine dehydrogenase, no gene assigned.
- NADP+ + L-Serine <-> 2-Aminomalonate semialdehyde + H+ + NADPH in the cytosol. L-serine dehydrogenase (EC 1.1.1.276), encoded by WP_069442537.1.
- L-Serine + 5,6,7,8-Tetrahydrofolate <-> Glycine + H2O + 5,10-Methylenetetrahydrofolate in the cytosol. Glycine hydroxymethyltransferase, reversible (EC 2.1.2.1), encoded by WP_069442852.1.
- Acetyl-CoA + Glycine <-> L-2-Amino-3-oxobutanoate + CoA in the cytosol. Glycine C-acetyltransferase (EC 2.3.1.37), no gene assigned.
- 3-Phospho-D-glycerate + NAD+ -> 3-Phosphohydroxypyruvate + H+ + NADH in the cytosol. Phosphoglycerate dehydrogenase (EC 1.1.1.95), no gene assigned.
- 3-Phosphohydroxypyruvate + L-Glutamate -> 2-Oxoglutarate + O-Phospho-L-serine in the cytosol. Phosphoserine transaminase (EC 2.6.1.52), encoded by WP_069442253.1.
- H2O + O2 + Sarcosine -> Formaldehyde + Glycine + Hydrogen peroxide in the cytosol. Sarcosine oxidase (EC 1.5.3.1), no gene assigned.

Genes: WP_069442852.1, WP_069442537.1, WP_069442253.1

Subsystem: Glycine and Serine Metabolism